Glycolysis / Gluconeogenesis - Tepidiforma bonchosmolovskayae
KEGG pathway tbh00010
Organism: Tepidiforma bonchosmolovskayae (Prokaryotes > Bacteria > Chloroflexota > Tepidiforma)
Derived from the reference map by orthology, which does not show that the pathway is active here.
Class: Metabolism > Carbohydrate metabolism

Glycolysis (Embden-Meyerhof pathway), glucose => pyruvate (module M00001, complete in this genome)
Step 1: alpha-D-Glucose => alpha-D-Glucose 6-phosphate. ATP + alpha-D-Glucose <=> ADP + alpha-D-Glucose 6-phosphate (R01786, EC 2.7.1.2). Catalysed by glucokinase: Tbon_02605.
Step 2: alpha-D-Glucose 6-phosphate <=> D-Fructose 6-phosphate (R13199, EC 5.3.1.9). Catalysed by glucose-6-phosphate isomerase: Tbon_01190; glucose/mannose-6-phosphate isomerase: Tbon_02755.
Step 3: D-Fructose 6-phosphate => D-Fructose 1,6-bisphosphate. ATP + D-Fructose 6-phosphate <=> ADP + D-Fructose 1,6-bisphosphate (R00756, EC 2.7.1.11). Catalysed by 6-phosphofructokinase 1: Tbon_12085.
Step 4: D-Fructose 1,6-bisphosphate <=> Glycerone phosphate + D-Glyceraldehyde 3-phosphate (R01068, EC 4.1.2.13). Catalysed by fructose-bisphosphate aldolase, class I: Tbon_13160.
Step 5: Glycerone phosphate <=> D-Glyceraldehyde 3-phosphate. D-Glyceraldehyde 3-phosphate <=> Glycerone phosphate (R01015, EC 5.3.1.1). Catalysed by triosephosphate isomerase (TIM): Tbon_11515.
Step 6: D-Glyceraldehyde 3-phosphate <=> 3-Phospho-D-glyceroyl phosphate. D-Glyceraldehyde 3-phosphate + Orthophosphate + NAD+ <=> 3-Phospho-D-glyceroyl phosphate + NADH + H+ (R01061, EC 1.2.1.12). Catalysed by glyceraldehyde 3-phosphate dehydrogenase (phosphorylating): gap (Tbon_10130).
Step 7: 3-Phospho-D-glyceroyl phosphate <=> 3-Phospho-D-glycerate. ATP + 3-Phospho-D-glycerate <=> ADP + 3-Phospho-D-glyceroyl phosphate (R01512, EC 2.7.2.3). Catalysed by phosphoglycerate kinase: Tbon_11505.
Step 8: 3-Phospho-D-glycerate <=> 2-Phospho-D-glycerate. 2-Phospho-D-glycerate <=> 3-Phospho-D-glycerate (R01518, EC 5.4.2.11). Catalysed by 2,3-bisphosphoglycerate-dependent phosphoglycerate mutase: Tbon_05665; 2,3-bisphosphoglycerate-dependent phosphoglycerate mutase: Tbon_04365, Tbon_10170.
Step 9: 2-Phospho-D-glycerate <=> Phosphoenolpyruvate. 2-Phospho-D-glycerate <=> Phosphoenolpyruvate + H2O (R00658, EC 4.2.1.11). Catalysed by enolase 1/2/3: Tbon_00545.
Step 10: Phosphoenolpyruvate => Pyruvate. ATP + Pyruvate <=> ADP + Phosphoenolpyruvate (R00200, EC 2.7.1.40). Catalysed by pyruvate kinase: pyk (Tbon_08630), Tbon_10030.

Gluconeogenesis, oxaloacetate => fructose-6P (module M00003, complete in this genome)
Step 1: Oxaloacetate => Phosphoenolpyruvate. ATP + Oxaloacetate <=> ADP + Phosphoenolpyruvate + CO2 (R00341, EC 4.1.1.49). Catalysed by phosphoenolpyruvate carboxykinase (ATP): pckA (Tbon_02690).
Step 2: Phosphoenolpyruvate <=> 2-Phospho-D-glycerate. Reaction R00658 (Tbon_00545), as in step 9 of module M00001.
Step 3: 2-Phospho-D-glycerate <=> 3-Phospho-D-glycerate. Reaction R01518 (Tbon_05665, Tbon_04365, Tbon_10170), as in step 8 of module M00001.
Step 4: 3-Phospho-D-glycerate <=> 3-Phospho-D-glyceroyl phosphate. Reaction R01512 (Tbon_11505), as in step 7 of module M00001.
Step 5: 3-Phospho-D-glyceroyl phosphate <=> D-Glyceraldehyde 3-phosphate. Reaction R01061 (gap), as in step 6 of module M00001.
Step 6: D-Glyceraldehyde 3-phosphate <=> Glycerone phosphate. Reaction R01015 (Tbon_11515), as in step 5 of module M00001.
Step 7: Glycerone phosphate + D-Glyceraldehyde 3-phosphate <=> D-Fructose 1,6-bisphosphate. Reaction R01068 (Tbon_13160), as in step 4 of module M00001.
Step 8: D-Fructose 1,6-bisphosphate => D-Fructose 6-phosphate. D-Fructose 1,6-bisphosphate + H2O <=> D-Fructose 6-phosphate + Orthophosphate (R00762, EC 3.1.3.11). Catalysed by fructose-1,6-bisphosphatase II: glpX (Tbon_04070).

Pyruvate oxidation, pyruvate => acetyl-CoA (module M00307, complete in this genome)
Step 1: Pyruvate + Thiamin diphosphate => 2-(alpha-Hydroxyethyl)thiamine diphosphate. Pyruvate + Thiamin diphosphate <=> 2-(alpha-Hydroxyethyl)thiamine diphosphate + CO2 (R00014, EC 1.2.4.1). Catalysed by pyruvate dehydrogenase E1 component subunit alpha: pdhA (Tbon_11265); pyruvate dehydrogenase E1 component subunit beta: Tbon_11260.
Step 2: 2-(alpha-Hydroxyethyl)thiamine diphosphate + Enzyme N6-(lipoyl)lysine <=> [Dihydrolipoyllysine-residue acetyltransferase] S-acetyldihydrolipoyllysine + Thiamin diphosphate (R03270, EC 1.2.4.1). Catalysed by pyruvate dehydrogenase E1 component subunit alpha: pdhA; pyruvate dehydrogenase E1 component subunit beta: Tbon_11260.
Step 3: [Dihydrolipoyllysine-residue acetyltransferase] S-acetyldihydrolipoyllysine <=> Acetyl-CoA + Enzyme N6-(dihydrolipoyl)lysine. Acetyl-CoA + Enzyme N6-(dihydrolipoyl)lysine <=> CoA + [Dihydrolipoyllysine-residue acetyltransferase] S-acetyldihydrolipoyllysine (R02569, EC 2.3.1.12). Catalysed by pyruvate dehydrogenase E2 component (dihydrolipoyllysine-residue acetyltransferase): Tbon_07710, Tbon_11255.
Alternative to steps 1-3: Pyruvate => Acetyl-CoA. Pyruvate + CoA + NAD+ <=> Acetyl-CoA + CO2 + NADH + H+ (R00209, EC 1.2.1.104). Catalysed by pyruvate dehydrogenase E1 component subunit alpha: pdhA; pyruvate dehydrogenase E1 component subunit beta: Tbon_11260; dihydrolipoyl dehydrogenase: Tbon_07715, lpdA (Tbon_11270); pyruvate dehydrogenase E2 component (dihydrolipoyllysine-residue acetyltransferase): Tbon_07710, Tbon_11255. Alternatively: 2 Reduced ferredoxin + Acetyl-CoA + CO2 + 2 H+ <=> 2 Oxidized ferredoxin + Pyruvate + CoA (R01196, EC 1.2.7.11). Catalysed by 2-oxoglutarate/2-oxoacid ferredoxin oxidoreductase subunit alpha: Tbon_00135; 2-oxoglutarate/2-oxoacid ferredoxin oxidoreductase subunit beta: Tbon_00130.
Step 4: Enzyme N6-(dihydrolipoyl)lysine <=> Enzyme N6-(lipoyl)lysine. Enzyme N6-(dihydrolipoyl)lysine + NAD+ <=> Enzyme N6-(lipoyl)lysine + NADH + H+ (R07618, EC 1.8.1.4). Catalysed by dihydrolipoyl dehydrogenase: Tbon_07715, lpdA.

Further reactions
beta-D-Glucose => beta-D-Glucose 6-phosphate. ATP + beta-D-Glucose <=> ADP + beta-D-Glucose 6-phosphate (R01600, EC 2.7.1.2). Catalysed by glucokinase: Tbon_02605.
alpha-D-Glucose 6-phosphate <=> beta-D-Glucose 6-phosphate (R02739, EC 5.3.1.9). Catalysed by glucose-6-phosphate isomerase: Tbon_01190; glucose/mannose-6-phosphate isomerase: Tbon_02755.
alpha-D-Glucose 6-phosphate <=> beta-D-Fructose 6-phosphate (R02740, EC 5.3.1.9). Catalysed by glucose-6-phosphate isomerase: Tbon_01190; glucose/mannose-6-phosphate isomerase: Tbon_02755.
Pyruvate <=> Phosphoenolpyruvate. ATP + Pyruvate + H2O <=> AMP + Phosphoenolpyruvate + Orthophosphate (R00199, EC 2.7.9.2). Catalysed by pyruvate, water dikinase: ppsA (Tbon_13250).
Pyruvate <=> Phosphoenolpyruvate. ATP + Pyruvate + Orthophosphate <=> AMP + Phosphoenolpyruvate + Diphosphate (R00206, EC 2.7.9.1). Catalysed by pyruvate, orthophosphate dikinase: Tbon_06435.
Acetyl-CoA => Acetate. ATP + Acetate + CoA <=> ADP + Acetyl-CoA + Orthophosphate (R00229, EC 6.2.1.13). Catalysed by acetate---CoA ligase (ADP-forming) subunit alpha: Tbon_01260; acetate---CoA ligase (ADP-forming) subunit beta: Tbon_01255.
Acetate => Acetyl-CoA. ATP + Acetate + CoA <=> AMP + Diphosphate + Acetyl-CoA (R00235, EC 6.2.1.1). Catalysed by acetyl-CoA synthetase: acs (Tbon_00275).
Ethanol <=> Acetaldehyde. Ethanol + NAD+ <=> Acetaldehyde + NADH + H+ (R00754, EC 1.1.1.1). Catalysed by S-(hydroxymethyl)glutathione dehydrogenase / alcohol dehydrogenase: Tbon_05855, Tbon_10060; alcohol dehydrogenase, propanol-preferring: Tbon_12945.

Modules complete in this genome
Glycolysis, core module involving three-carbon compounds (M00002)
Gluconeogenesis, oxaloacetate => fructose-6P (M00003)
Glycolysis (Embden-Meyerhof pathway), glucose => pyruvate (M00001)
Pyruvate oxidation, pyruvate => acetyl-CoA (M00307)
